(R)-pantothenate biosynthesis in Rothia aeria F0474

Class: Cofactor biosynthesis. Proteins placed by automatic annotation (unreviewed entries).

Sub-pathway: (R)-pantoate from 3-methyl-2-oxobutanoate
Step 1 of 2: 3-methyl-2-oxobutanoate hydroxymethyltransferase (EC 2.1.2.11). Genes: panB (HMPREF1324_1026, I0UR57)
  (6R)-5,10-methylene-5,6,7,8-tetrahydrofolate + 3-methyl-2-oxobutanoate + H2O = 2-dehydropantoate + (6S)-5,6,7,8-tetrahydrofolate [RHEA:11824]

Sub-pathway: (R)-pantothenate from (R)-pantoate and beta-alanine
Step 1 of 1: pantoate--beta-alanine ligase (AMP-forming) (EC 6.3.2.1). Genes: panC (HMPREF1324_0222, I0URT9)
  (R)-pantoate + beta-alanine + ATP = (R)-pantothenate + AMP + diphosphate + H(+) [RHEA:10912]
